Organism: Trochodendron aralioides
Source: MapMan bin assignment (PLAZA 5.0)

Steroid sulphotransferase (3):
TAR126G0001, TAR633G0931, TAR633G2650

Hydroxylase (2):
TAR383G0269, TAR625G1211

Acyltransferase (2):
TAR371G0363 TAR625G0359

MapMan bin: Phytohormone action > brassinosteroid > conjugation and degradation
Identifier: 11.3.3
Parent bin: Phytohormone action > brassinosteroid
Child terms with annotated genes: Phytohormone action > brassinosteroid > conjugation and degradation > steroid sulphotransferase (3); Phytohormone action > brassinosteroid > conjugation and degradation > brassinosteroid hydroxylase (CYP72B) (2); Phytohormone action > brassinosteroid > conjugation and degradation > brassinosteroid acyltransferase (PIZZA) (2)
